MapMan bin: Protein biosynthesis > organelle machinery > plastidial ribosome > plastidial ribosome-associated proteins > ribosome biogenesis factor (PAC)
Species: Digitaria exilis
Database: MapMan bin assignment (PLAZA 5.0)
Identifier: 17.7.2.3.2
Parent bin: Protein biosynthesis > organelle machinery > plastidial ribosome > plastidial ribosome-associated proteins

Genes assigned to this bin (2):
- Dexi3A01G0024950
- Dexi3B01G0025580
